One subsystem of Gut microbiome atlas model msp_1520, a genome-scale metabolic model of unclassified Gemmiger (metagenomic species pangenome msp_1520): 5 reactions.
The model file names no subsystems; reactions are grouped by the subsystem or pathway that their identifiers have in BiGG, VMH, KEGG or MetaCyc, so a group may be only a fragment of its pathway.

reaction | equation | compartment | EC | gene rule | PMID
5-fluorouridine monophosphate:diphosphate | PRPP + 5-FU → PPi + 5-Fluorouridine monophosphate | cytosol | 2.4.2.10 | - | -
6-thioinosine 5'-monophosphate:diphosphate | PRPP + Mercaptopurine ⇌ PPi + 6-Thioinosine 5'-monophosphate | cytosol | 2.4.2.8 | - | -
6-methylthiopurine 5'-monophosphate ribonucleotide:diphosphate | PRPP + 6-Methylmercaptopurine → PPi + 6-Methylthioinosine-5'-monophosphate | cytosol | 2.4.2.8 | - | -
6-thioguanosine monophosphate:diphosphate | PRPP + Thioguanine ⇌ PPi + 6-Thioguanosine monophosphate | cytosol | 2.4.2.8 | - | -
6-thioxanthine 5'-monophosphate:L-glutamine amido-ligase | PPi + AMP + L-Glutamate + H+ + 6-Thioguanosine monophosphate → H2O + ATP + L-Glutamine + 6-Thioxanthine 5'-monophosphate | cytosol | 6.3.5.2 | - | -

Subsystem: Drug metabolism - other enzymes